MapMan bin: Enzyme classification > EC_2 transferases > EC_2.8 transferase transferring sulfur-containing group
Species: Quercus lobata
Database: MapMan bin assignment (PLAZA 5.0)
Identifier: 50.2.8
Parent bin: Enzyme classification > EC_2 transferases

Genes assigned to this bin (22):
- LOC115988698 (cytosolic sulfotransferase 15-like)
- LOC115980683 (flavonol sulfotransferase-like)
- QL05p088546
- QL10p020640
- QL05p003589
- LOC115992167 (flavonol sulfotransferase-like)
- LOC115965891 (flavonol sulfotransferase-like)
- LOC115989309 (flavonol sulfotransferase-like)
- QL03p013163
- LOC115963905 (flavonol sulfotransferase-like)
- LOC115987695 (cytosolic sulfotransferase 5-like)
- LOC115988857 (cytosolic sulfotransferase 15-like)
- LOC115966027 (flavonol sulfotransferase-like)
- QL09p001291
- QL05p086646
- QL04p021482
- QL05p087311
- QL02p097672
- LOC115979048 (lipoyl synthase, chloroplastic-like)
- QL05p086798
- QL10p020670
- QL11p045929
